Organism: Desulfosediminicola ganghwensis IMCC35004, genome GCF_005116675.2 (Thermodesulfobacteriota); 21 of 21 orthologous groups of one pathway present.

- RpsA, Ribosomal protein S1 (COG0539): FCL45_RS07470 (WP_136797423.1, 578 aa), FCL45_RS20850 (WP_136796956.1, 400 aa)
- RpsB, Ribosomal protein S2 (COG0052): FCL45_RS21750 (WP_136798056.1, 258 aa)
- RpsC, Ribosomal protein S3 (COG0092): FCL45_RS21870 (WP_136798077.1, 215 aa)
- RpsD, Ribosomal protein S4 or related protein (COG0522): FCL45_RS21770 (WP_136798060.1, 209 aa)
- RpsE, Ribosomal protein S5 (COG0098): FCL45_RS21815 (WP_136798067.1, 170 aa)
- RpsF, Ribosomal protein S6 (COG0360): FCL45_RS14335 (WP_136795802.1, 147 aa)
- RpsG, Ribosomal protein S7 (COG0049): FCL45_RS21920 (WP_136798086.1, 157 aa)
- RpsH, Ribosomal protein S8 (COG0096): FCL45_RS21830 (WP_136798070.1, 132 aa)
- RpsI, Ribosomal protein S9 (COG0103): FCL45_RS18415 (WP_136798536.1, 130 aa)
- RpsJ, Ribosomal protein S10 (COG0051): FCL45_RS21905 (WP_176360112.1, 103 aa)
- RpsK, Ribosomal protein S11 (COG0100): FCL45_RS21775 (WP_136798061.1, 132 aa)
- RpsL, Ribosomal protein S12 (COG0048): FCL45_RS21925 (WP_136798087.1, 123 aa)
- RpsM, Ribosomal protein S13 (COG0099): FCL45_RS21780 (WP_136798062.1, 122 aa)
- RpsN, Ribosomal protein S14 (COG0199): FCL45_RS21835 (WP_136798071.1, 61 aa)
- RpsO, Ribosomal protein S15P/S13E (COG0184): FCL45_RS12955 (WP_136797861.1, 89 aa)
- RpsP, Ribosomal protein S16 (COG0228): FCL45_RS19925 (WP_136797979.1, 81 aa)
- RpsQ, Ribosomal protein S17 (COG0186): FCL45_RS21855 (WP_136798075.1, 86 aa)
- RpsR, Ribosomal protein S18 (COG0238): FCL45_RS14330 (WP_136795803.1, 80 aa)
- RpsS, Ribosomal protein S19 (COG0185): FCL45_RS21880 (WP_136798079.1, 91 aa)
- RpsT, Ribosomal protein S20 (COG0268): FCL45_RS16595 (WP_136799217.1, 90 aa)
- RpsU, Ribosomal protein S21 (COG0828): FCL45_RS22525 (WP_136795597.1, 64 aa)

Pathway or system: Ribosome 30S subunit.
